Polypeptide chain elongation in Desulfosporosinus hippei DSM 8344

Class: Protein biosynthesis. Proteins placed by automatic annotation (unreviewed entries).

Other members. Genes: efp (SAMN05443529_109146, A0A1G7ZKT9)
